Organism: Streptococcus canis. Proteins placed by automatic annotation (unreviewed entries).

Sub-pathway: glycine from L-serine
Step 1 of 1: glycine hydroxymethyltransferase (EC 2.1.2.1). Genes: glyA (FMV2238Y02_06560, A0A3P5Y5X8)
  (6R)-5,10-methylene-5,6,7,8-tetrahydrofolate + glycine + H2O = (6S)-5,6,7,8-tetrahydrofolate + L-serine [RHEA:15481]

Pathway: glycine biosynthesis (amino-acid biosynthesis) in Streptococcus canis.
